# Valine, leucine and isoleucine biosynthesis - Natrinema pellirubrum
KEGG pathway npe00290
Organism: Natrinema pellirubrum (Prokaryotes > Archaea > Methanobacteriota > Natrinema)
Derived from the reference map by orthology, which does not show that the pathway is active here.
Class: Metabolism > Amino acid metabolism

Valine/isoleucine biosynthesis, pyruvate => valine / 2-oxobutanoate => isoleucine (module M00019, complete in this genome):
Step 1: Pyruvate => (S)-2-Acetolactate. (S)-2-Acetolactate + CO2 <=> 2 Pyruvate (R00226, EC 2.2.1.6). Catalysed by acetolactate synthase I/II/III large subunit: Natpe_0982, Natpe_1762, Natpe_3185; acetolactate synthase I/III small subunit: Natpe_0981.
Step 2: (S)-2-Acetolactate <=> 3-Hydroxy-3-methyl-2-oxobutanoic acid (R05071, EC 1.1.1.86). Catalysed by ketol-acid reductoisomerase: Natpe_0980.
Step 3: 3-Hydroxy-3-methyl-2-oxobutanoic acid <=> (R)-2,3-Dihydroxy-3-methylbutanoate. (R)-2,3-Dihydroxy-3-methylbutanoate + NADP+ <=> 3-Hydroxy-3-methyl-2-oxobutanoic acid + NADPH + H+ (R04440, EC 1.1.1.86). Catalysed by ketol-acid reductoisomerase: Natpe_0980.
- Alternative to steps 2-3: (S)-2-Acetolactate => (R)-2,3-Dihydroxy-3-methylbutanoate. (R)-2,3-Dihydroxy-3-methylbutanoate + NADP+ <=> (S)-2-Acetolactate + NADPH + H+ (R04439, EC 1.1.1.86). Catalysed by ketol-acid reductoisomerase: Natpe_0980.
Step 4: (R)-2,3-Dihydroxy-3-methylbutanoate => 3-Methyl-2-oxobutanoic acid. (R)-2,3-Dihydroxy-3-methylbutanoate <=> 3-Methyl-2-oxobutanoic acid + H2O (R04441, EC 4.2.1.9). Catalysed by dihydroxy-acid dehydratase: Natpe_2070, Natpe_4438.
Step 5: 3-Methyl-2-oxobutanoic acid => L-Valine. L-Valine + 2-Oxoglutarate <=> 3-Methyl-2-oxobutanoic acid + L-Glutamate (R01214, EC 2.6.1.42). Catalysed by branched-chain amino acid aminotransferase: Natpe_1023, Natpe_3263.
Step 6: New starting compound: 2-Oxobutanoate => (S)-2-Aceto-2-hydroxybutanoate. Pyruvate + 2-Oxobutanoate <=> (S)-2-Aceto-2-hydroxybutanoate + CO2 (R08648, EC 2.2.1.6). Catalysed by acetolactate synthase I/II/III large subunit: Natpe_0982, Natpe_1762, Natpe_3185; acetolactate synthase I/III small subunit: Natpe_0981.
Step 7: (S)-2-Aceto-2-hydroxybutanoate <=> (R)-3-Hydroxy-3-methyl-2-oxopentanoate (R05069, EC 1.1.1.86). Catalysed by ketol-acid reductoisomerase: Natpe_0980.
Step 8: (R)-3-Hydroxy-3-methyl-2-oxopentanoate <=> (R)-2,3-Dihydroxy-3-methylpentanoate. (R)-2,3-Dihydroxy-3-methylpentanoate + NADP+ <=> (R)-3-Hydroxy-3-methyl-2-oxopentanoate + NADPH + H+ (R05068, EC 1.1.1.86). Catalysed by ketol-acid reductoisomerase: Natpe_0980.
Step 9: (R)-2,3-Dihydroxy-3-methylpentanoate => (S)-3-Methyl-2-oxopentanoic acid. (R)-2,3-Dihydroxy-3-methylpentanoate <=> (S)-3-Methyl-2-oxopentanoic acid + H2O (R05070, EC 4.2.1.9). Catalysed by dihydroxy-acid dehydratase: Natpe_2070, Natpe_4438.
Step 10: (S)-3-Methyl-2-oxopentanoic acid => L-Isoleucine. L-Isoleucine + 2-Oxoglutarate <=> (S)-3-Methyl-2-oxopentanoic acid + L-Glutamate (R02199, EC 2.6.1.42). Catalysed by branched-chain amino acid aminotransferase: Natpe_1023, Natpe_3263.

Isoleucine biosynthesis, pyruvate => 2-oxobutanoate (module M00535, complete in this genome):
Step 1: Pyruvate => (R)-2-Methylmalate. Acetyl-CoA + Pyruvate + H2O <=> (R)-2-Methylmalate + CoA (R07399, EC 2.3.3.21). Catalysed by (R)-citramalate synthase: Natpe_2037.
Step 2: (R)-2-Methylmalate => 2-Methylmaleate. (R)-2-Methylmalate <=> 2-Methylmaleate + H2O (R03896, EC 4.2.1.35). Catalysed by 3-isopropylmalate/(R)-2-methylmalate dehydratase large subunit: Natpe_0978; 3-isopropylmalate/(R)-2-methylmalate dehydratase small subunit: Natpe_0977.
Step 3: 2-Methylmaleate => D-erythro-3-Methylmalate. 2-Methylmaleate + H2O <=> D-erythro-3-Methylmalate (R03898, EC 4.2.1.35). Catalysed by 3-isopropylmalate/(R)-2-methylmalate dehydratase large subunit: Natpe_0978; 3-isopropylmalate/(R)-2-methylmalate dehydratase small subunit: Natpe_0977.
Step 4: D-erythro-3-Methylmalate => 2-Oxobutanoate. 2-Oxobutanoate + CO2 + NADH + H+ <=> D-erythro-3-Methylmalate + NAD+ (R00994, EC 1.1.1.85). Catalysed by 3-isopropylmalate dehydrogenase: Natpe_0975.

Leucine biosynthesis, 2-oxoisovalerate => 2-oxoisocaproate (module M00432, complete in this genome):
Step 1: 3-Methyl-2-oxobutanoic acid + Acetyl-CoA => alpha-Isopropylmalate. alpha-Isopropylmalate + CoA <=> Acetyl-CoA + 3-Methyl-2-oxobutanoic acid + H2O (R01213, EC 2.3.3.13). Catalysed by 2-isopropylmalate synthase: Natpe_0984.
Step 2: alpha-Isopropylmalate <=> (2R,3S)-3-Isopropylmalate. alpha-Isopropylmalate <=> 2-Isopropylmaleate + H2O (R03968, EC 4.2.1.33). Catalysed by 3-isopropylmalate/(R)-2-methylmalate dehydratase large subunit: Natpe_0978; 3-isopropylmalate/(R)-2-methylmalate dehydratase small subunit: Natpe_0977. Then: (2R,3S)-3-Isopropylmalate <=> 2-Isopropylmaleate + H2O (R04001, EC 4.2.1.33). Catalysed by 3-isopropylmalate/(R)-2-methylmalate dehydratase large subunit: Natpe_0978; 3-isopropylmalate/(R)-2-methylmalate dehydratase small subunit: Natpe_0977.
Step 3: (2R,3S)-3-Isopropylmalate => 4-Methyl-2-oxopentanoate. (2R,3S)-3-Isopropylmalate + NAD+ <=> (2S)-2-Isopropyl-3-oxosuccinate + NADH + H+ (R04426, EC 1.1.1.85). Catalysed by 3-isopropylmalate dehydrogenase: Natpe_0975. Then: 4-Methyl-2-oxopentanoate + CO2 <=> (2S)-2-Isopropyl-3-oxosuccinate (R01652). Non-enzymatic.

Further reactions:
- L-Threonine => 2-Oxobutanoate. L-Threonine <=> 2-Oxobutanoate + Ammonia (R00996, EC 4.3.1.19). Catalysed by threonine dehydratase: Natpe_0736, Natpe_0782.
- L-Leucine <=> 4-Methyl-2-oxopentanoate. L-Leucine + 2-Oxoglutarate <=> 4-Methyl-2-oxopentanoate + L-Glutamate (R01090, EC 2.6.1.42). Catalysed by branched-chain amino acid aminotransferase: Natpe_1023, Natpe_3263.

Compounds on the reference map, across all species:
Pyruvate; Acetyl-CoA; 2-Oxobutanoate; L-Leucine; 3-Methyl-2-oxobutanoic acid; L-Valine; L-Threonine; 4-Methyl-2-oxopentanoate; L-Isoleucine; (S)-3-Methyl-2-oxopentanoic acid; 2-Methylmaleate; alpha-Isopropylmalate; (R)-2-Methylmalate; 2-Isopropylmaleate; 3-Hydroxy-3-methyl-2-oxobutanoic acid; (2S)-2-Isopropyl-3-oxosuccinate; (R)-2,3-Dihydroxy-3-methylbutanoate; (2R,3S)-3-Isopropylmalate; (S)-2-Aceto-2-hydroxybutanoate; (R)-2,3-Dihydroxy-3-methylpentanoate; (S)-2-Acetolactate; D-erythro-3-Methylmalate; (R)-3-Hydroxy-3-methyl-2-oxopentanoate

Modules complete in this genome:
- Valine/isoleucine biosynthesis, pyruvate => valine / 2-oxobutanoate => isoleucine (M00019)
- Isoleucine biosynthesis, pyruvate => 2-oxobutanoate (M00535)
- Isoleucine biosynthesis, threonine => 2-oxobutanoate => isoleucine (M00570)
- Leucine biosynthesis, 2-oxoisovalerate => 2-oxoisocaproate (M00432)

Related pathways:
- Glycine, serine and threonine metabolism; Valine, leucine and isoleucine degradation; Pyruvate metabolism
